Pathway: Novobiocin biosynthesis - Sinorhizobium sp. CCBAU 05631
KEGG pathway sino00401
Organism: Sinorhizobium sp. CCBAU 05631 (Prokaryotes > Bacteria > Alphaproteobacteria > Sinorhizobium)
The steps and any description are KEGG's general ones. This genome's genes are matched to them by orthology.
Class: Metabolism > Biosynthesis of other secondary metabolites

Reactions
  L-Tyrosine <=> 3-(4-Hydroxyphenyl)pyruvate. L-Tyrosine + 2-Oxoglutarate <=> 3-(4-Hydroxyphenyl)pyruvate + L-Glutamate (R00734, EC 2.6.1.1, 2.6.1.57, 2.6.1.9). Catalysed by aspartate aminotransferase: SS05631_c23920, SS05631_c37120, SS05631_b59400, SS05631_a49040; histidinol-phosphate aminotransferase: SS05631_a45900, SS05631_c36900, SS05631_c30740, SS05631_c07880; aromatic-amino-acid transaminase: SS05631_c40860.
  Prephenate => 3-(4-Hydroxyphenyl)pyruvate. Prephenate + NAD+ <=> 3-(4-Hydroxyphenyl)pyruvate + CO2 + NADH + H+ (R01728, EC 1.3.1.12). Catalysed by cyclohexadieny/prephenate dehydrogenase: SS05631_c30730.
